One subsystem of AGORA2 Enterococcus faecalis ERR2221223, a genome-scale metabolic model of Enterococcus faecalis ERR2221223, version 2.01: 48 reactions and 28 genes.

- N-Acetyl-beta-D-mannosaminyl-1,4-N-acetyl-D- glucosaminyldiphosphoundecaprenol + 45 CDPglycerol ⇌ 45 CMP + 45 proton + Prenol-45n teichoic acid in the cytosol. CDP-glycerol polyglycerophosphate glycerophosphotransferase, encoded by ERR2221223.contigs.RAST.CDS.2796 and unknown gene. MetaNetX MNXR28650.
- 45 D-alanine + 45 ATP + Prenol-45n teichoic acid → 45 AMP + 45 Water + 45 Diphosphate + Prenol-45n teichoic acid-alanine substituted in the cytosol. D-alanine-polyphosphoribitol ligase, encoded by ERR2221223.contigs.RAST.CDS.1903 and ERR2221223.contigs.RAST.CDS.1904 and ERR2221223.contigs.RAST.CDS.1902 and ERR2221223.contigs.RAST.CDS.1901. MetaNetX MNXR28649.
- Peptidoglycan polymer (n-1 subunits) + Prenol-45n teichoic acid-alanine substituted ⇌ glycerol teichoic acid (n=45), linked, D-ala substituted + Undecaprenyl phosphate in the cytosol. Teichoic acid D-alanine substituted export, encoded by ERR2221223.contigs.RAST.CDS.2319 and ERR2221223.contigs.RAST.CDS.2320. MetaNetX MNXR28654.
- UDP-N-acetyl-alpha-D-glucosamine(2-) + Undecaprenyl phosphate → UMP + Undecaprenyl diphospho N-acetyl-glucosamine in the cytosol. UDP-N-acetylglucosamine:undecaprenylphosphate N-acetylglucosamine -1-phosphate transferase (EC 2.7.8.33), encoded by ERR2221223.contigs.RAST.CDS.2308. MetaNetX MNXR81467.
- Water + 30 UDP-N-acetyl-D-galactosamine(2-) + 30 UDPglucose ⇌ minor teichoic acid (acetylgalactosamine glucose phosphate, n=30) + 30 UDP + 30 UMP in the cytosol. Minor teichoic acid synthesis (n=30), no gene assigned. MetaNetX MNXR84311.
- UDP-N-acetylmuramoyl-L-alanyl-gamma-D-glutamyl-L-lysyl-D-alanyl-D-alanine + Undecaprenyl phosphate → Undecaprenyl-diphospho-N-acetylmuramoyl-L-alanyl-gamma-D-glutamyl-L-lysyl-D-alanyl-D-alanine + UMP in the cytosol. phospho-N-acetylmuramoyl-pentapeptide-transferase (gamma-glutamate) (EC 2.7.8.13), encoded by ERR2221223.contigs.RAST.CDS.1364. MetaNetX MNXR55822.
- Undecaprenyl-diphospho-N-acetylmuramoyl-L-alanyl-gamma-D-glutamyl-L-lysyl-D-alanyl-D-alanine + UDP-N-acetyl-alpha-D-glucosamine(2-) → proton + Undecaprenyl-diphospho-N-acetylmuramoyl-(N-acetylglucosamine)-L-alanyl-gamma-D-glutamyl-L-lysyl-D-alanyl-D-alanine + UDP in the cytosol. UDP-N-acetylglucosamine-N-acetylmuramyl-(pentapeptide)pyrophosphoryl-undecaprenol N-acetylglucosamine transferase (EC 2.4.1.227), encoded by ERR2221223.contigs.RAST.CDS.1362. MetaNetX MNXR55984.
- ATP + Ammonium + Undecaprenyl-diphospho-N-acetylmuramoyl-(N-acetylglucosamine)-L-alanyl-gamma-D-glutamyl-L-lysyl-D-alanyl-D-alanine → ADP + proton + hydrogenphosphate + Undecaprenyl-diphospho-N-acetylmuramoyl-(N-acetylglucosamine)-L-alanyl-D-isoglutaminyl-L-lysyl-D-alanyl-D-alanine in the cytosol. glutamine synthetase (uaaGgla) (EC 6.3.1.2), encoded by ERR2221223.contigs.RAST.CDS.1111. MetaNetX MNXR83020.
- Undecaprenyl phosphate + UDP-N-acetylmuramoyl-L-alanyl-D-glutamyl-meso-2,6-diaminopimeloyl-D-alanyl-D-alanine → Undecaprenyl-diphospho-N-acetylmuramoyl-L-alanyl-D-glutamyl-meso-2,6-diaminopimeloyl-D-alanyl-D-alanine + UMP in the cytosol. phospho-N-acetylmuramoyl-pentapeptide-transferase (meso-2,6-diaminopimelate) (EC 2.7.8.13), encoded by ERR2221223.contigs.RAST.CDS.1364. MetaNetX MNXR4101.
- UDP-N-acetyl-alpha-D-glucosamine(2-) + Undecaprenyl-diphospho-N-acetylmuramoyl-L-alanyl-D-glutamyl-meso-2,6-diaminopimeloyl-D-alanyl-D-alanine → proton + Undecaprenyl-diphospho-N-acetylmuramoyl-(N-acetylglucosamine)-L-ala-D-glu-meso-2,6-diaminopimeloyl-D-ala-D-ala + UDP in the cytosol. UDP-N-acetylglucosamine-N-acetylmuramyl-(pentapeptide)pyrophosphoryl-undecaprenol N-acetylglucosamine transferase (EC 2.4.1.227), encoded by ERR2221223.contigs.RAST.CDS.1362. MetaNetX MNXR55985.
- ATP + Ammonium + Undecaprenyl-diphospho-N-acetylmuramoyl-(N-acetylglucosamine)-L-ala-D-glu-meso-2,6-diaminopimeloyl-D-ala-D-ala → ADP + proton + hydrogenphosphate + Undecaprenyl-diphospho-N-acetylmuramoyl-(N-acetylglucosamine)-L-alanyl-D-glutaminyl-meso-2,6-diaminopimeloyl-D-alanyl-D-alanine in the cytosol. glutamine synthetase (uaagmda) (EC 6.3.1.2), encoded by ERR2221223.contigs.RAST.CDS.1111. MetaNetX MNXR83021.
- Peptidoglycan polymer (n-1 subunits) + proton + Undecaprenyl-diphospho-N-acetylmuramoyl-(N-acetylglucosamine)-L-ala-D-glu-meso-2,6-diaminopimeloyl-D-ala-D-ala → Peptidoglycan polymer (n subunits) + Carbon dioxide + Undecaprenyl diphosphate in the cytosol. Peptidoglycan subunit synthesis, encoded by ERR2221223.contigs.RAST.CDS.1287 or ERR2221223.contigs.RAST.CDS.498 or ERR2221223.contigs.RAST.CDS.2820. MetaNetX MNXR67415.
- Water + Undecaprenyl diphosphate → proton + hydrogenphosphate + Undecaprenyl phosphate in the cytosol. undecaprenyl-diphosphatase (EC 3.6.1.27), encoded by ERR2221223.contigs.RAST.CDS.2163. MetaNetX MNXR55989.
- Peptidoglycan polymer (n-1 subunits) + Prenol-45n teichoic acid-glucose substituted ⇌ glycerol teichoic acid (n=45), linked, glucose substituted + Undecaprenyl phosphate in the cytosol. Teichoic acid glucose substituted export, encoded by ERR2221223.contigs.RAST.CDS.2320 and ERR2221223.contigs.RAST.CDS.2319. MetaNetX MNXR28653.
- Peptidoglycan polymer (n-1 subunits) + Prenol-45n teichoic acid ⇌ glycerol teichoic acid (n=45), linked, unsubstituted + Undecaprenyl phosphate in the cytosol. Teichoic acid unsubstituted export, encoded by ERR2221223.contigs.RAST.CDS.2319 and ERR2221223.contigs.RAST.CDS.2320. MetaNetX MNXR28652.
- Prenol-45n teichoic acid + 45 UDPglucose ⇌ 45 proton + Prenol-45n teichoic acid-glucose substituted + 45 UDP in the cytosol. Polyglycerol-phosphate alpha-glucosyltransferase, no gene assigned. MetaNetX MNXR80491.
- Ethanolamine → Acetaldehyde + Ammonium in the cytosol. Ethanolamine ammonia-lyase (EC 4.3.1.7), encoded by ERR2221223.contigs.RAST.CDS.2420 or ERR2221223.contigs.RAST.CDS.2421. Rhea 15316; KEGG R00749; MetaNetX MNXR97968.
- Acetyl-CoA + D-Glucosamine 1-phosphate → N-Acetyl-D-glucosamine 1-phosphate + Coenzyme A + proton in the cytosol. glucosamine-1-phosphate N-acetyltransferase (EC 2.3.1.157), encoded by ERR2221223.contigs.RAST.CDS.825 and ERR2221223.contigs.RAST.CDS.825. MetaNetX MNXR2417.
- ATP + Ammonium + Undecaprenyl-diphospho-N-acetylmuramoyl-(N-acetylglucosamine)-L-alanyl-D-glutamyl-L-lysyl-D-alanyl-D-alanine → ADP + proton + hydrogenphosphate + Undecaprenyl-diphospho-N-acetylmuramoyl-(N-acetylglucosamine)-L-alanyl-D-glutaminyl-L-lysyl-D-alanyl-D-alanine in the cytosol. glutamine synthetase (uaaAgld) (EC 6.3.1.2), encoded by ERR2221223.contigs.RAST.CDS.1111. MetaNetX MNXR83019.
- Glycerol 3-phosphate + fa6coa,Iso-C16:0 CoA Isohexadecanoyl-CoA ⇌ 1-hexadecanoyl-sn-glycerol 3-phosphate + Coenzyme A in the cytosol. Hexadecanoyl(palmitoyl)-glycerol-3-phosphate O-acyltransferase, encoded by ERR2221223.contigs.RAST.CDS.1661 and ERR2221223.contigs.RAST.CDS.2409. MetaNetX MNXR80496.
- D-Glucosamine 1-phosphate ⇌ D-Glucosamine 6-phosphate in the cytosol. phosphoglucosamine mutase (EC 5.4.2.10), encoded by ERR2221223.contigs.RAST.CDS.2177 or ERR2221223.contigs.RAST.CDS.501 or ERR2221223.contigs.RAST.CDS.1115. MetaNetX MNXR4183.
- Glycerol 3-phosphate + Stearoyl-CoA (n-C18:0CoA) → 1-octadecanoyl-sn-glycerol 3-phosphate + Coenzyme A in the cytosol. Stearoyl-glycerol-3-phosphate O-acyltransferase, encoded by ERR2221223.contigs.RAST.CDS.1661 and ERR2221223.contigs.RAST.CDS.2409. MetaNetX MNXR92341.
- Glycerol 3-phosphate + Tetradecanoyl-CoA (n-C14:0CoA) ⇌ 1-tetradecanoyl-sn-glycerol 3-phosphate + Coenzyme A in the cytosol. Tetradecanoyl-CoA(myristoyl)-glycerol-3-phosphate O-acyltransferase, encoded by ERR2221223.contigs.RAST.CDS.1661 and ERR2221223.contigs.RAST.CDS.2409. MetaNetX MNXR28660.
- dTDP-4-dehydro-6-deoxy-alpha-D-glucose(2-) → dTDP-4-dehydro-6-deoxy-L-mannose(2-) in the cytosol. DTDP-4-Dehydrorhamnose 3, 5-Epimerase (EC 5.1.3.13), encoded by ERR2221223.contigs.RAST.CDS.2313. MetaNetX MNXR74752.
- 24 D-alanine + 24 ATP + Myristoyllipoteichoic acid (n=24), linked, unsubstituted → 24 AMP + 24 Water + Myristoyllipoteichoic acid (n=24), linked, D-alanine substituted + 24 Diphosphate in the cytosol. Myristoyl-lipoteichoic acid synthesis n=24 unlinked D-alanine substituted, encoded by ERR2221223.contigs.RAST.CDS.1904. MetaNetX MNXR94336.
- 24 D-alanine + 24 ATP + Palmitoyllipoteichoic acid (n=24), linked, unsubstituted → 24 AMP + 24 Water + Palmitoyllipoteichoic acid (n=24), linked, D-alanine substituted + 24 Diphosphate in the cytosol. Palmitoyl-lipoteichoic acid synthesis n=24 unlinked D-alanine substituted, encoded by ERR2221223.contigs.RAST.CDS.1904. MetaNetX MNXR28773.
- 24 D-alanine + 24 ATP + Stearoyllipoteichoic acid (n=24), linked, unsubstituted → 24 AMP + 24 Water + 24 Diphosphate + Stearoyllipoteichoic acid (n=24), linked, D-alanine substituted in the cytosol. Stearoyl-lipoteichoic acid synthesis n=24 unlinked D-alanine substituted, encoded by ERR2221223.contigs.RAST.CDS.1904. MetaNetX MNXR28775.
- Anteisopentadecanoyllipoteichoic acid (n=24), linked, unsubstituted + 24 D-alanine + 24 ATP → Anteisopentadecanoyllipoteichoic acid (n=24), linked, D-alanine substituted + 24 AMP + 24 Water + 24 Diphosphate in the cytosol. Anteisopentadecanoyl-lipoteichoic acid synthesis n=24 unlinked D-alanine substituted, encoded by ERR2221223.contigs.RAST.CDS.1904. MetaNetX MNXR80543.
- Anteisoheptadecanoyllipoteichoic acid (n=24), linked, unsubstituted + 24 D-alanine + 24 ATP → Anteisoheptadecanoyllipoteichoic acid (n=24), linked, D-alanine substituted + 24 AMP + 24 Water + 24 Diphosphate in the cytosol. Anteisoheptadecanoyl-lipoteichoic acid synthesis n=24 unlinked D-alanine substituted, encoded by ERR2221223.contigs.RAST.CDS.1904. MetaNetX MNXR28777.
- 24 D-alanine + 24 ATP + Isotetradecanoyllipoteichoic acid (n=24), linked, unsubstituted → 24 AMP + 24 Water + Isotetradecanoyllipoteichoic acid (n=24), linked, D-alanine substituted + 24 Diphosphate in the cytosol. Isotetradecanoyl-lipoteichoic acid synthesis n=24 unlinked D-alanine substituted, encoded by ERR2221223.contigs.RAST.CDS.1904. MetaNetX MNXR28778.
- 24 D-alanine + 24 ATP + Isopentadecanoyllipoteichoic acid (n=24), linked, unsubstituted → 24 AMP + 24 Water + Isopentadecanoyllipoteichoic acid (n=24), linked, D-alanine substituted + 24 Diphosphate in the cytosol. Isopentadecanoyl-lipoteichoic acid synthesis n=24 unlinked D-alanine substituted, encoded by ERR2221223.contigs.RAST.CDS.1904. MetaNetX MNXR28779.
- 24 D-alanine + 24 ATP + Isohexadecanoyllipoteichoic acid (n=24), linked, unsubstituted → 24 AMP + 24 Water + Isohexadecanoyllipoteichoic acid (n=24), linked, D-alanine substituted + 24 Diphosphate in the cytosol. Isohexadecanoyl-lipoteichoic acid synthesis n=24 unlinked D-alanine substituted, encoded by ERR2221223.contigs.RAST.CDS.1904. MetaNetX MNXR28781.
- 24 D-alanine + 24 ATP + Isoheptadecanoyllipoteichoic acid (n=24), linked, unsubstituted → 24 AMP + 24 Water + Isoheptadecanoyllipoteichoic acid (n=24), linked, D-alanine substituted + 24 Diphosphate in the cytosol. Isoheptadecanoyl-lipoteichoic acid synthesis n=24 unlinked D-alanine substituted, encoded by ERR2221223.contigs.RAST.CDS.1904. MetaNetX MNXR28776.
- Myristoyllipoteichoic acid (n=24), linked, unsubstituted + 24 UDP-N-acetyl-alpha-D-glucosamine(2-) ⇌ 24 proton + Myristoyllipoteichoic acid (n=24), linked, N-acetyl-D-glucosamine + 24 UDP in the cytosol. myristoyl-lipoteichoic acid synthesis (n=24), linked, N-acetylglucosamine substituted (EC 2.7.8.-), encoded by ERR2221223.contigs.RAST.CDS.2308. MetaNetX MNXR67455.
- Palmitoyllipoteichoic acid (n=24), linked, unsubstituted + 24 UDP-N-acetyl-alpha-D-glucosamine(2-) ⇌ 24 proton + Palmitoyllipoteichoic acid (n=24), linked, N-acetyl-D-glucosamine + 24 UDP in the cytosol. palmitoyl-lipoteichoic acid synthesis (n=24), linked, N-acetylglucosamine substituted (EC 2.7.8.-), encoded by ERR2221223.contigs.RAST.CDS.2308. MetaNetX MNXR67454.
- Stearoyllipoteichoic acid (n=24), linked, unsubstituted + 24 UDP-N-acetyl-alpha-D-glucosamine(2-) ⇌ 24 proton + Stearoyllipoteichoic acid (n=24), linked, N-acetyl-D-glucosamine + 24 UDP in the cytosol. stearoyl-lipoteichoic acid synthesis (n=24), linked, N-acetylglucosamine substituted (EC 2.7.8.-), encoded by ERR2221223.contigs.RAST.CDS.2308. MetaNetX MNXR67456.
- Anteisopentadecanoyllipoteichoic acid (n=24), linked, unsubstituted + 24 UDP-N-acetyl-alpha-D-glucosamine(2-) ⇌ Anteisopentadecanoyllipoteichoic acid (n=24), linked, N-acetyl-D-glucosamine + 24 proton + 24 UDP in the cytosol. anteisopentadecanoyl-lipoteichoic acid synthesis (n=24), linked, N-acetylglucosamine substituted (EC 2.7.8.-), encoded by ERR2221223.contigs.RAST.CDS.2308. MetaNetX MNXR67461.
- Anteisoheptadecanoyllipoteichoic acid (n=24), linked, unsubstituted + 24 UDP-N-acetyl-alpha-D-glucosamine(2-) ⇌ Anteisoheptadecanoyllipoteichoic acid (n=24), linked, N-acetyl-D-glucosamine + 24 proton + 24 UDP in the cytosol. anteisoheptadecanoyl-lipoteichoic acid synthesis (n=24), linked, N-acetylglucosamine substituted (EC 2.7.8.-), encoded by ERR2221223.contigs.RAST.CDS.2308. MetaNetX MNXR67458.
- Isotetradecanoyllipoteichoic acid (n=24), linked, unsubstituted + 24 UDP-N-acetyl-alpha-D-glucosamine(2-) ⇌ 24 proton + Isotetradecanoyllipoteichoic acid (n=24), linked, N-acetyl-D-glucosamine + 24 UDP in the cytosol. isotetradecanoyl-lipoteichoic acid synthesis (n=24), linked, N-acetylglucosamine substituted (EC 2.7.8.-), encoded by ERR2221223.contigs.RAST.CDS.2308. MetaNetX MNXR67459.
- Isopentadecanoyllipoteichoic acid (n=24), linked, unsubstituted + 24 UDP-N-acetyl-alpha-D-glucosamine(2-) ⇌ 24 proton + Isopentadecanoyllipoteichoic acid (n=24), linked, N-acetyl-D-glucosamine + 24 UDP in the cytosol. isopentadecanoyl-lipoteichoic acid synthesis (n=24), linked, N-acetylglucosamine substituted (EC 2.7.8.-), encoded by ERR2221223.contigs.RAST.CDS.2308. MetaNetX MNXR67460.
- Isohexadecanoyllipoteichoic acid (n=24), linked, unsubstituted + 24 UDP-N-acetyl-alpha-D-glucosamine(2-) ⇌ 24 proton + Isohexadecanoyllipoteichoic acid (n=24), linked, N-acetyl-D-glucosamine + 24 UDP in the cytosol. isohexadecanoyl-lipoteichoic acid synthesis (n=24), linked, N-acetylglucosamine substituted (EC 2.7.8.-), encoded by ERR2221223.contigs.RAST.CDS.2308. MetaNetX MNXR67462.
- Isoheptadecanoyllipoteichoic acid (n=24), linked, unsubstituted + 24 UDP-N-acetyl-alpha-D-glucosamine(2-) ⇌ 24 proton + Isoheptadecanoyllipoteichoic acid (n=24), linked, N-acetyl-D-glucosamine + 24 UDP in the cytosol. isoheptadecanoyl-lipoteichoic acid synthesis (n=24), linked, N-acetylglucosamine substituted (EC 2.7.8.-), encoded by ERR2221223.contigs.RAST.CDS.2308. MetaNetX MNXR67457.
- proton + Nicotinamide adenine dinucleotide phosphate - reduced + UDP-N-acetyl-3-O-(1-carboxyvinyl)-D-glucosamine → Nicotinamide adenine dinucleotide phosphate + UDP-N-acetylmuramate in the cytosol. UDP-N-acetylenolpyruvoylglucosamine reductase (EC 1.1.1.158), encoded by ERR2221223.contigs.RAST.CDS.1916. MetaNetX MNXR55988.
- L-alanine + ATP + UDP-N-acetylmuramate → ADP + proton + hydrogenphosphate + UDP-N-acetylmuramoyl-L-alanine in the cytosol. UDP-N-acetylmuramoyl-L-alanine synthetase (EC 6.3.2.8), encoded by ERR2221223.contigs.RAST.CDS.1782. MetaNetX MNXR55986.
- ATP + D-Glutamate + UDP-N-acetylmuramoyl-L-alanine → ADP + proton + hydrogenphosphate + UDP-N-acetylmuramoyl-L-alanyl-D-glutamate in the cytosol. UDP-N-acetylmuramoyl-L-alanyl-D-glutamate synthetase (EC 6.3.2.9), encoded by ERR2221223.contigs.RAST.CDS.1363. MetaNetX MNXR5205.
- meso-2,6-Diaminoheptanedioate + ATP + UDP-N-acetylmuramoyl-L-alanyl-D-glutamate → ADP + proton + hydrogenphosphate + UDP-N-acetylmuramoyl-L-alanyl-D-gamma-glutamyl-meso-2,6-diaminopimelate in the cytosol. UDP-N-acetylmuramoyl-L-alanyl-D-glutamyl-meso-2,6-diaminopimelate synthetase (EC 6.3.2.13), no gene assigned. MetaNetX MNXR5186.
- D-Alanyl-D-alanine + ATP + UDP-N-acetylmuramoyl-L-alanyl-D-gamma-glutamyl-meso-2,6-diaminopimelate → ADP + proton + hydrogenphosphate + UDP-N-acetylmuramoyl-L-alanyl-D-glutamyl-meso-2,6-diaminopimeloyl-D-alanyl-D-alanine in the cytosol. UDP-N-acetylmuramoyl-L-alanyl-D-glutamyl-meso-2,6-diaminopimeloyl-D-alanyl-D-alanine synthetase (EC 6.3.2.15), no gene assigned. MetaNetX MNXR5251.
- Farnesyl diphosphate + 8 Isopentenyl diphosphate → 8 Diphosphate + Undecaprenyl diphosphate in the cytosol. Undecaprenyl diphosphate synthase (EC 2.5.1.31), encoded by ERR2221223.contigs.RAST.CDS.2121. MetaNetX MNXR55990.

Genes: ERR2221223.contigs.RAST.CDS.2308, ERR2221223.contigs.RAST.CDS.1903, ERR2221223.contigs.RAST.CDS.1904, ERR2221223.contigs.RAST.CDS.1902, ERR2221223.contigs.RAST.CDS.1901, ERR2221223.contigs.RAST.CDS.2796, ERR2221223.contigs.RAST.CDS.2420, ERR2221223.contigs.RAST.CDS.2421, ERR2221223.contigs.RAST.CDS.825, ERR2221223.contigs.RAST.CDS.1111, ERR2221223.contigs.RAST.CDS.1661, ERR2221223.contigs.RAST.CDS.2409, ERR2221223.contigs.RAST.CDS.1364, ERR2221223.contigs.RAST.CDS.1287, ERR2221223.contigs.RAST.CDS.498, ERR2221223.contigs.RAST.CDS.2820, ERR2221223.contigs.RAST.CDS.2177, ERR2221223.contigs.RAST.CDS.501, ERR2221223.contigs.RAST.CDS.1115, ERR2221223.contigs.RAST.CDS.2313, ERR2221223.contigs.RAST.CDS.2319, ERR2221223.contigs.RAST.CDS.2320, ERR2221223.contigs.RAST.CDS.1362, ERR2221223.contigs.RAST.CDS.1363, ERR2221223.contigs.RAST.CDS.1782, ERR2221223.contigs.RAST.CDS.1916, ERR2221223.contigs.RAST.CDS.2163, ERR2221223.contigs.RAST.CDS.2121

Subsystem: Cell wall biosynthesis